MapMan bin: Photosynthesis > photophosphorylation > ATP synthase complex > peripheral CF1 subcomplex > subunit delta
Species: Physcomitrium patens
Database: MapMan bin assignment (PLAZA 5.0)
Identifier: 1.1.9.2.4
Parent bin: Photosynthesis > photophosphorylation > ATP synthase complex > peripheral CF1 subcomplex

Genes assigned to this bin (3):
- LOC112275884 (ATP synthase subunit delta, chloroplastic)
- LOC112275487 (ATP synthase subunit delta, chloroplastic)
- LOC112276635 (ATP synthase subunit delta, chloroplastic)
